Organism: Durio zibethinus
Source: MapMan bin assignment (PLAZA 5.0)

Subgroup 1 (5):
Duzib133G0925, Duzib138G1205, Duzib151G0506, Duzib211G0338, Duzib212G0402

Subgroup 2 (5):
Duzib147G1366, Duzib264G0354, Duzib116G0851, Duzib187G0220, Duzib093G0209

Subgroup 3 (2):
Duzib133G0431, Duzib138G0632

Subgroup 4 (3):
Duzib106G1926, Duzib168G1087, Duzib114G0734

MapMan bin: Cytoskeleton organisation > microfilament network > actin-membrane compartment interaction > NET-type actin-membrane nexus protein families
Identifier: 20.2.5.1
Parent bin: Cytoskeleton organisation > microfilament network > actin-membrane compartment interaction
Child terms with annotated genes: Cytoskeleton organisation > microfilament network > actin-membrane compartment interaction > NET-type actin-membrane nexus protein families > actin-binding protein (NET1) (5); Cytoskeleton organisation > microfilament network > actin-membrane compartment interaction > NET-type actin-membrane nexus protein families > actin-binding protein (NET2) (5); Cytoskeleton organisation > microfilament network > actin-membrane compartment interaction > NET-type actin-membrane nexus protein families > actin-binding protein (NET3) (2); Cytoskeleton organisation > microfilament network > actin-membrane compartment interaction > NET-type actin-membrane nexus protein families > actin-binding protein (NET4) (3)
